Organism: Musa acuminata
Source: MapMan bin assignment (PLAZA 5.0)

Genes assigned to this bin (5):
Ma02_g02320, Ma05_g27610, Ma08_g00940, Ma08_g08570, Ma11_g13860

MapMan bin: Protein biosynthesis > ribosome biogenesis > small ribosomal subunit (SSU) > SSU proteome > component RPS5
Identifier: 17.1.3.1.6
Parent bin: Protein biosynthesis > ribosome biogenesis > small ribosomal subunit (SSU) > SSU proteome
